# Ciapin1
Organism: Mus musculus (translated from human by orthology)
Evidence: text mining, prediction, high-throughput screens or automatic expansion of pathway diagrams; not curated as such by hand
Identifier: Q8WTY4
Protein name: Anamorsin

Text-mined or predicted regulation:
Transcription factors without a cited paper, each regulates transcription of Ciapin1: Brca1, Elf1, Yy1, Zbtb33 [ENCODE-proximal]; Ctcf, Ets1, Gata2, Gata3, Hnf4a, Stat1, Tfap2c [PAZAR, DoRothEA confidence D]